Organism: Cesiribacter andamanensis AMV16. Proteins placed by automatic annotation (unreviewed entries).

Sub-pathway: isopentenyl diphosphate from 1-deoxy-D-xylulose 5-phosphate
Step 1 of 6: 1-deoxy-D-xylulose-5-phosphate reductoisomerase (EC 1.1.1.267). Genes: dxr (ADICEAN_02860, M7N460)
  2-C-methyl-D-erythritol 4-phosphate + NADP(+) = 1-deoxy-D-xylulose 5-phosphate + NADPH + H(+) [RHEA:13717]
Step 2 of 6: 2-C-methyl-D-erythritol 4-phosphate cytidylyltransferase (EC 2.7.7.60). Genes: ispD1 (ADICEAN_03135, M7NTE7)
  2-C-methyl-D-erythritol 4-phosphate + CTP + H(+) = 4-CDP-2-C-methyl-D-erythritol + diphosphate [RHEA:13429]
Step 3 of 6: 4-(cytidine 5'-diphospho)-2-C-methyl-D-erythritol kinase (EC 2.7.1.148). Genes: ispE (ADICEAN_01703, M7N7B6)
  4-CDP-2-C-methyl-D-erythritol + ATP = 4-CDP-2-C-methyl-D-erythritol 2-phosphate + ADP + H(+) [RHEA:18437]
Step 4 of 6: 2-C-methyl-D-erythritol 2,4-cyclodiphosphate synthase (EC 4.6.1.12). Genes: ispF (ADICEAN_03873, M7N126)
  4-CDP-2-C-methyl-D-erythritol 2-phosphate = 2-C-methyl-D-erythritol 2,4-cyclic diphosphate + CMP [RHEA:23864]
Step 6 of 6: 4-hydroxy-3-methylbut-2-enyl diphosphate reductase (EC 1.17.7.4). Genes: ispH_2 (ADICEAN_03171, M7NIU6)
  isopentenyl diphosphate + 2 oxidized [2Fe-2S]-[ferredoxin] + H2O = (2E)-4-hydroxy-3-methylbut-2-enyl diphosphate + 2 reduced [2Fe-2S]-[ferredoxin] + 2 H(+) [RHEA:24488]
  dimethylallyl diphosphate + 2 oxidized [2Fe-2S]-[ferredoxin] + H2O = (2E)-4-hydroxy-3-methylbut-2-enyl diphosphate + 2 reduced [2Fe-2S]-[ferredoxin] + 2 H(+) [RHEA:24825]
Step 6 of 6: 4-hydroxy-3-methylbut-2-enyl diphosphate reductase (EC 1.17.7.4). Genes: ispH_1 (ADICEAN_03101, M7N3K6)
  dimethylallyl diphosphate + 2 oxidized [2Fe-2S]-[ferredoxin] + H2O = (2E)-4-hydroxy-3-methylbut-2-enyl diphosphate + 2 reduced [2Fe-2S]-[ferredoxin] + 2 H(+) [RHEA:24825]
  isopentenyl diphosphate + 2 oxidized [2Fe-2S]-[ferredoxin] + H2O = (2E)-4-hydroxy-3-methylbut-2-enyl diphosphate + 2 reduced [2Fe-2S]-[ferredoxin] + 2 H(+) [RHEA:24488]

Pathway: isopentenyl diphosphate biosynthesis via DXP pathway (isoprenoid biosynthesis) in Cesiribacter andamanensis AMV16.
